Pathway: Propanoate metabolism - Streptomyces phaeoluteigriseus
KEGG pathway sphw00640
Organism: Streptomyces phaeoluteigriseus (Prokaryotes > Bacteria > Actinomycetota > Streptomyces)
The steps and any description are KEGG's general ones. This genome's genes are matched to them by orthology.
Class: Metabolism > Carbohydrate metabolism

Propanoyl-CoA metabolism, propanoyl-CoA => succinyl-CoA (module M00741, partly present)
Step 1: Propanoyl-CoA => (S)-Methylmalonyl-CoA. ATP + Propanoyl-CoA + HCO3- <=> ADP + Orthophosphate + (S)-Methylmalonyl-CoA (R01859, EC 6.4.1.3). Catalysed by acetyl-CoA/propionyl-CoA/long-chain acyl-CoA carboxylase, biotin carboxylase, biotin carboxyl carrier protein: NFX46_12115, NFX46_04845; propionyl-CoA/long-chain acyl-CoA carboxylase carboxyl transferase subunit: NFX46_04870; acyl-CoA carboxylase epsilon subunit: NFX46_04865.
Step 2: (S)-Methylmalonyl-CoA <=> (R)-Methylmalonyl-CoA. (R)-Methylmalonyl-CoA <=> (S)-Methylmalonyl-CoA (R02765, EC 5.1.99.1). Catalysed by methylmalonyl-CoA/ethylmalonyl-CoA epimerase: mce (NFX46_06840).
Step 3: (R)-Methylmalonyl-CoA <=> Succinyl-CoA (R00833, EC 5.4.99.2). Catalysed by methylmalonyl-CoA mutase, N-terminal domain: NFX46_04620.

Further reactions
Propenoyl-CoA <=> 3-Hydroxypropionyl-CoA. 3-Hydroxypropionyl-CoA <=> Propenoyl-CoA + H2O (R03045, EC 4.2.1.17). Catalysed by enoyl-CoA hydratase: NFX46_07180; 3-hydroxyacyl-CoA dehydrogenase / enoyl-CoA hydratase / 3-hydroxybutyryl-CoA epimerase: NFX46_12535, NFX46_17000.
3-Oxopropanoate => Acetyl-CoA. 3-Oxopropanoate + CoA + NAD+ <=> Acetyl-CoA + CO2 + NADH + H+ (R00705, EC 1.2.1.18, 1.2.1.27). Catalysed by malonate-semialdehyde dehydrogenase (acetylating) / methylmalonate-semialdehyde dehydrogenase: mmsA (NFX46_34550).
3-Oxopropanoate => Acetyl-CoA. 3-Oxopropanoate + CoA + NADP+ <=> Acetyl-CoA + CO2 + NADPH + H+ (R00706, EC 1.2.1.18). Catalysed by malonate-semialdehyde dehydrogenase (acetylating) / methylmalonate-semialdehyde dehydrogenase: mmsA.
Propanoyl-CoA <=> Propionyladenylate. Propionyladenylate + CoA <=> AMP + Propanoyl-CoA (R00926, EC 6.2.1.1). Catalysed by acetyl-CoA synthetase: acs (NFX46_01805), NFX46_10505.
Propionyladenylate <=> Propanoate. ATP + Propanoate <=> Diphosphate + Propionyladenylate (R01354, EC 6.2.1.1). Catalysed by acetyl-CoA synthetase: acs, NFX46_10505.
Propanoate <=> Propanoyl-CoA. ATP + Propanoate + CoA <=> ADP + Orthophosphate + Propanoyl-CoA (R00920, EC 6.2.1.13). Catalysed by acetate---CoA ligase (ADP-forming): NFX46_37365.
Propanoyl phosphate <=> Propanoyl-CoA. Propanoyl-CoA + Orthophosphate <=> Propanoyl phosphate + CoA (R00921, EC 2.3.1.8). Catalysed by phosphate acetyltransferase: pta (NFX46_06965).
Thiamin diphosphate + 2-Oxobutanoate => 2-(alpha-Hydroxypropyl)thiamine diphosphate. 2-Oxobutanoate + Thiamin diphosphate <=> 2-(alpha-Hydroxypropyl)thiamine diphosphate + CO2 (R10996, EC 1.2.4.4). Catalysed by 2-oxoisovalerate dehydrogenase E1 component subunit alpha: NFX46_23695, pdhA (NFX46_00250), pdhA (NFX46_00325); 2-oxoisovalerate dehydrogenase E1 component subunit beta: NFX46_23700, NFX46_00255, NFX46_00330.
2-(alpha-Hydroxypropyl)thiamine diphosphate + Enzyme N6-(lipoyl)lysine <=> Enzyme N6-(S-propyldihydrolipoyl)lysine + Thiamin diphosphate (R10997, EC 1.2.4.4). Catalysed by 2-oxoisovalerate dehydrogenase E1 component subunit alpha: NFX46_23695, pdhA; 2-oxoisovalerate dehydrogenase E1 component subunit beta: NFX46_23700, NFX46_00255, NFX46_00330.
Enzyme N6-(S-propyldihydrolipoyl)lysine => Enzyme N6-(dihydrolipoyl)lysine + Propanoyl-CoA. Propanoyl-CoA + Enzyme N6-(dihydrolipoyl)lysine <=> CoA + Enzyme N6-(S-propyldihydrolipoyl)lysine (R10998, EC 2.3.1.168). Catalysed by 2-oxoisovalerate dehydrogenase E2 component (dihydrolipoyl transacylase): NFX46_00260, NFX46_00335.
Enzyme N6-(dihydrolipoyl)lysine => Enzyme N6-(lipoyl)lysine. Enzyme N6-(dihydrolipoyl)lysine + NAD+ <=> Enzyme N6-(lipoyl)lysine + NADH + H+ (R07618, EC 1.8.1.4). Catalysed by dihydrolipoyl dehydrogenase: lpdA (NFX46_31680), lpdA (NFX46_10990).
Propanoate <=> Propanoyl phosphate. ATP + Propanoate <=> ADP + Propanoyl phosphate (R01353, EC 2.7.2.1). Catalysed by acetate kinase: NFX46_06960.
beta-Alanine <=> 3-Oxopropanoate. beta-Alanine + 2-Oxoglutarate <=> 3-Oxopropanoate + L-Glutamate (R00908, EC 2.6.1.19). Catalysed by 4-aminobutyrate aminotransferase: NFX46_10915; 4-aminobutyrate aminotransferase / (S)-3-amino-2-methylpropionate transaminase / 5-aminovalerate transaminase: gabT (NFX46_08250).
Acetyl-CoA => Malonyl-CoA. ATP + Acetyl-CoA + HCO3- <=> ADP + Orthophosphate + Malonyl-CoA (R00742, EC 6.4.1.2). Catalysed by acetyl-CoA/propionyl-CoA/long-chain acyl-CoA carboxylase, biotin carboxylase, biotin carboxyl carrier protein: NFX46_12115, NFX46_04845.
(S)-Methylmalonate semialdehyde => Propanoyl-CoA. (S)-Methylmalonate semialdehyde + CoA + NAD+ <=> Propanoyl-CoA + CO2 + NADH + H+ (R00935, EC 1.2.1.27). Catalysed by malonate-semialdehyde dehydrogenase (acetylating) / methylmalonate-semialdehyde dehydrogenase: mmsA.
Succinate <=> Succinyl-CoA. ATP + Succinate + CoA <=> ADP + Orthophosphate + Succinyl-CoA (R00405, EC 6.2.1.5). Catalysed by succinyl-CoA synthetase alpha subunit: sucD (NFX46_11625), sucD (NFX46_04340); succinyl-CoA synthetase beta subunit: sucC (NFX46_11620), sucC (NFX46_04335).
